Organism: Punica granatum
Source: MapMan bin assignment (PLAZA 5.0)

Genes assigned to this bin (4):
PGR044G1939 PGR042G1873 PGR031G0109 PGR083G1143

MapMan bin: External stimuli response > light > red/far red light > transcriptional regulator (PIF)
Identifier: 26.1.1.7
Parent bin: External stimuli response > light > red/far red light
